Cell Envelope Biosynthesis in Leptospira licerasiae serovar Varillal str VAR 010
Subsystem of EMBL GEMs Leptospira licerasiae serovar Varillal str VAR 010, a genome-scale metabolic model of Leptospira licerasiae serovar Varillal str VAR 010. It holds 89 reactions and 31 genes.
The model file names no subsystems; reactions are grouped by the subsystem or pathway that their identifiers have in BiGG, VMH, KEGG or MetaCyc, so a group may be only a fragment of its pathway.

1. 3-oxoacyl-[acyl-carrier-protein] reductase (n-C4:0), EC 1.1.1.100
   Acetoacetyl-ACP + H+ + NADPH <=> (3R)-3-Hydroxyacyl-[acyl-carrier protein] + NADP+  (cytosol)
   Genes: WP_008591386.1 or WP_008595204.1 or WP_008596803.1 or WP_010514821.1

2. 3-hydroxyacyl-[acyl-carrier-protein] dehydratase (n-C4:0), EC 4.2.1.58
   (3R)-3-Hydroxyacyl-[acyl-carrier protein] => But-2-enoyl-[acyl-carrier protein] + H2O  (cytosol)

3. Enoyl-[acyl-carrier-protein] reductase (NADH) (n-C4:0), EC 2.3.1.-
   But-2-enoyl-[acyl-carrier protein] + H+ + NADH => Butyryl-ACP (n-C4:0ACP) + NAD+  (cytosol)

4. 3-oxoacyl-[acyl-carrier-protein] synthase (n-C6:0), EC 2.3.1.86
   Butyryl-ACP (n-C4:0ACP) + H+ + Malonyl-[acyl-carrier protein] => 3-Oxohexanoyl-[acyl-carrier protein] + Acyl carrier protein + CO2  (cytosol)
   Genes: WP_008593558.1 or WP_008595590.1

5. 3-oxoacyl-[acyl-carrier-protein] reductase (n-C6:0), EC 2.3.1.86
   3-Oxohexanoyl-[acyl-carrier protein] + H+ + NADPH <=> (R)-3-Hydroxyhexanoyl-[acyl-carrier protein] + NADP+  (cytosol)
   Genes: WP_008591386.1 or WP_008595204.1 or WP_008596803.1 or WP_010514821.1

6. 3-hydroxyacyl-[acyl-carrier-protein] dehydratase (n-C6:0), EC 4.2.1.59
   (R)-3-Hydroxyhexanoyl-[acyl-carrier protein] => H2O + Trans-Hex-2-enoyl-[acyl-carrier protein]  (cytosol)

7. Enoyl-[acyl-carrier-protein] reductase (NADPH) (n-C6:0), EC 2.3.1.86
   H+ + NADPH + Trans-Hex-2-enoyl-[acyl-carrier protein] => Hexanoyl-ACP (n-C6:0ACP) + NADP+  (cytosol)

8. 3-oxoacyl-[acyl-carrier-protein] synthase (n-C8:0), EC 2.3.1.86
   H+ + Hexanoyl-ACP (n-C6:0ACP) + Malonyl-[acyl-carrier protein] => 3-Oxooctanoyl-[acyl-carrier protein] + Acyl carrier protein + CO2  (cytosol)
   Genes: WP_008593558.1 or WP_008595590.1

9. 3-oxoacyl-[acyl-carrier-protein] reductase (n-C8:0), EC 2.3.1.86
   3-Oxooctanoyl-[acyl-carrier protein] + H+ + NADPH <=> (R)-3-Hydroxyoctanoyl-[acyl-carrier protein] + NADP+  (cytosol)
   Genes: WP_008591386.1 or WP_008595204.1 or WP_008596803.1 or WP_010514821.1

10. 3-hydroxyacyl-[acyl-carrier-protein] dehydratase (n-C8:0), EC 4.2.1.59
   (R)-3-Hydroxyoctanoyl-[acyl-carrier protein] => H2O + Trans-Oct-2-enoyl-[acyl-carrier protein]  (cytosol)

11. Enoyl-[acyl-carrier-protein] reductase (NADH) (n-C8:0), EC 2.3.1.-
   H+ + NADH + Trans-Oct-2-enoyl-[acyl-carrier protein] => NAD+ + Octanoyl-ACP (n-C8:0ACP)  (cytosol)

12. 3-oxoacyl-[acyl-carrier-protein] synthase (n-C10:0), EC 2.3.1.86
   H+ + Malonyl-[acyl-carrier protein] + Octanoyl-ACP (n-C8:0ACP) => 3-Oxodecanoyl-[acyl-carrier protein] + Acyl carrier protein + CO2  (cytosol)
   Genes: WP_008593558.1 or WP_008595590.1

13. 3-oxoacyl-[acyl-carrier-protein] reductase (n-C10:0), EC 2.3.1.86
   3-Oxodecanoyl-[acyl-carrier protein] + H+ + NADPH <=> (R)-3-Hydroxydecanoyl-[acyl-carrier protein] + NADP+  (cytosol)
   Genes: WP_008591386.1 or WP_008595204.1 or WP_008596803.1 or WP_010514821.1

14. 3-hydroxyacyl-[acyl-carrier-protein] dehydratase (n-C10:0), EC 4.2.1.59
   (R)-3-Hydroxydecanoyl-[acyl-carrier protein] => H2O + Trans-Dec-2-enoyl-[acyl-carrier protein]  (cytosol)

15. Enoyl-[acyl-carrier-protein] reductase (NADH) (n-C10:0), EC 2.3.1.-
   H+ + NADH + Trans-Dec-2-enoyl-[acyl-carrier protein] => Decanoyl-ACP (n-C10:0ACP) + NAD+  (cytosol)

16. 3-oxoacyl-[acyl-carrier-protein] synthase (n-C12:0), EC 2.3.1.86
   Decanoyl-ACP (n-C10:0ACP) + H+ + Malonyl-[acyl-carrier protein] => 3-Oxododecanoyl-[acyl-carrier protein] + Acyl carrier protein + CO2  (cytosol)
   Genes: WP_008593558.1 or WP_008595590.1

17. 3-oxoacyl-[acyl-carrier-protein] reductase (n-C12:0), EC 2.3.1.86
   3-Oxododecanoyl-[acyl-carrier protein] + H+ + NADPH <=> (R)-3-Hydroxydodecanoyl-[acyl-carrier protein] + NADP+  (cytosol)
   Genes: WP_008591386.1 or WP_008595204.1 or WP_008596803.1 or WP_010514821.1

18. Acyl-[acyl-carrier-protein] synthetase (n-C14:0), EC 6.2.1.20
   Acyl carrier protein + ATP + Tetradecanoate (n-C14:0) => AMP + Myristoyl-ACP (n-C14:0ACP) + Diphosphate  (cytosol)

19. 3-oxoacyl-[acyl-carrier-protein] synthase (n-C16:0), EC 2.3.1.86
   H+ + Malonyl-[acyl-carrier protein] + Myristoyl-ACP (n-C14:0ACP) => 3-Oxohexadecanoyl-[acyl-carrier protein] + Acyl carrier protein + CO2  (cytosol)
   Genes: WP_008593558.1 or WP_008595590.1

20. 3-oxoacyl-[acyl-carrier-protein] reductase (n-C16:0), EC 2.3.1.86
   3-Oxohexadecanoyl-[acyl-carrier protein] + H+ + NADPH <=> R-3-hydroxypalmitoyl-[acyl-carrier protein] + NADP+  (cytosol)
   Genes: WP_008591386.1 or WP_008595204.1 or WP_008596803.1 or WP_010514821.1

21. 3-hydroxyacyl-[acyl-carrier-protein] dehydratase (n-C16:0), EC 4.2.1.59
   R-3-hydroxypalmitoyl-[acyl-carrier protein] => H2O + Trans-Hexadec-2-enoyl-[acyl-carrier protein]  (cytosol)

22. Enoyl-[acyl-carrier-protein] reductase (NADH) (n-C16:0), EC 1.3.1.9
   H+ + NADH + Trans-Hexadec-2-enoyl-[acyl-carrier protein] => NAD+ + Palmitoyl-ACP (n-C16:0ACP)  (cytosol)

23. 3-oxoacyl-[acyl-carrier-protein] synthase (n-C18:0), EC 2.3.1.41
   H+ + Malonyl-[acyl-carrier protein] + Palmitoyl-ACP (n-C16:0ACP) => 3-Oxooctadecanoyl-[acyl-carrier protein] + Acyl carrier protein + CO2  (cytosol)
   Genes: WP_008593558.1 or WP_008595590.1

24. 3-oxoacyl-[acyl-carrier-protein] reductase (n-C18:0), EC 1.1.1.100
   3-Oxooctadecanoyl-[acyl-carrier protein] + H+ + NADPH <=> (R)-3-Hydroxyoctadecanoyl-[acyl-carrier protein] + NADP+  (cytosol)
   Genes: WP_008591386.1 or WP_008595204.1 or WP_008596803.1 or WP_010514821.1

25. 3-hydroxyacyl-[acyl-carrier-protein] dehydratase (n-C18:0), EC 4.2.1.61
   (R)-3-Hydroxyoctadecanoyl-[acyl-carrier protein] => H2O + Trans-octadec-2-enoyl-[acyl-carrier protein]  (cytosol)

26. Enoyl-[acyl-carrier-protein] reductase (NADH) (n-C18:0), EC 1.3.1.9
   H+ + NADH + Trans-octadec-2-enoyl-[acyl-carrier protein] => NAD+ + Octadecanoyl-ACP (n-C18:0ACP)  (cytosol)

27. Acyl-[acyl-carrier-protein] synthetase  (n-C14:1), EC 6.2.1.20
   Acyl carrier protein + ATP + Tetradecenoate (n-C14:1) => AMP + Diphosphate + Cis-tetradec-7-enoyl-[acyl-carrier protein] (n-C14:1)  (cytosol)

28. 3-oxoacyl-[acyl-carrier-protein] synthase (n-C16:1), EC 2.3.1.41
   H+ + Malonyl-[acyl-carrier protein] + Cis-tetradec-7-enoyl-[acyl-carrier protein] (n-C14:1) => 3-oxo-cis-palm-9-eoyl-[acyl-carrier protein] + Acyl carrier protein + CO2  (cytosol)
   Genes: WP_008593558.1 or WP_008595590.1

29. 3-oxoacyl-[acyl-carrier-protein] reductase (n-C16:1), EC 1.1.1.100
   3-oxo-cis-palm-9-eoyl-[acyl-carrier protein] + H+ + NADPH => (R)-3-hydroxy-cis-palm-9-eoyl-[acyl-carrier protein] + NADP+  (cytosol)
   Genes: WP_008591386.1 or WP_008595204.1 or WP_008596803.1 or WP_010514821.1

30. 3-hydroxyacyl-[acyl-carrier-protein] dehydratase (n-C16:1), EC 4.2.1.61
   (R)-3-hydroxy-cis-palm-9-eoyl-[acyl-carrier protein] => H2O + Trans-3-cis-9-palmitoleoyl-[acyl-carrier protein]  (cytosol)

31. Enoyl-[acyl-carrier-protein] reductase (NADH) (n-C16:1), EC 1.3.1.9
   H+ + NADH + Trans-3-cis-9-palmitoleoyl-[acyl-carrier protein] => Cis-hexadec-9-enoyl-[acyl-carrier protein] (n-C16:1) + NAD+  (cytosol)

32. 3-oxoacyl-[acyl-carrier-protein] synthase (n-C18:1), EC 2.3.1.179
   H+ + Cis-hexadec-9-enoyl-[acyl-carrier protein] (n-C16:1) + Malonyl-[acyl-carrier protein] => 3-oxo-cis-vacc-11-enoyl-[acyl-carrier protein] + Acyl carrier protein + CO2  (cytosol)
   Genes: WP_008593558.1 or WP_008595590.1

33. 3-oxoacyl-[acyl-carrier-protein] reductase (n-C18:1), EC 1.1.1.100
   3-oxo-cis-vacc-11-enoyl-[acyl-carrier protein] + H+ + NADPH => (R)-3-hydroxy-cis-vacc-11-enoyl-[acyl-carrier protein] + NADP+  (cytosol)
   Genes: WP_008591386.1 or WP_008595204.1 or WP_008596803.1 or WP_010514821.1

34. 3-hydroxyacyl-[acyl-carrier-protein] dehydratase (n-C18:1), EC 4.2.1.61
   (R)-3-hydroxy-cis-vacc-11-enoyl-[acyl-carrier protein] => H2O + Trans-3-cis-11-vacceoyl-[acyl-carrier protein]  (cytosol)

35. Enoyl-[acyl-carrier-protein] reductase (NADH) (n-C18:1), EC 1.3.1.9
   H+ + NADH + Trans-3-cis-11-vacceoyl-[acyl-carrier protein] => NAD+ + Cis-octadec-11-enoyl-[acyl-carrier protein] (n-C18:1)  (cytosol)

36. Acyl-[acyl-carrier-protein] synthetase  (n-C16:1)
   Acyl carrier protein + ATP + Hexadecenoate (n-C16:1) => AMP + Cis-hexadec-9-enoyl-[acyl-carrier protein] (n-C16:1) + Diphosphate  (cytosol)

37. Acyl-[acyl-carrier-protein] synthetase  (n-C8:0), EC 6.2.1.
   Acyl carrier protein + ATP + Octanoate (n-C8:0) => AMP + Octanoyl-ACP (n-C8:0ACP) + Diphosphate  (cytosol)

38. Trans-2-decenoyl-ACP isomerase
   Trans-Dec-2-enoyl-[acyl-carrier protein] <=> Cis-dec-3-enoyl-[acyl-carrier protein] (n-C10:1)  (cytosol)

39. 3-oxoacyl-[acyl-carrier-protein] synthase (n-C12:1), EC 2.3.1.41
   Cis-dec-3-enoyl-[acyl-carrier protein] (n-C10:1) + H+ + Malonyl-[acyl-carrier protein] => 3-oxo-cis-dodec-5-enoyl-[acyl-carrier protein] + Acyl carrier protein + CO2  (cytosol)
   Genes: WP_008593558.1 or WP_008595590.1

40. 3-oxoacyl-[acyl-carrier-protein] reductase (n-C12:1), EC 1.1.1.100
   3-oxo-cis-dodec-5-enoyl-[acyl-carrier protein] + H+ + NADPH => (R)-3-hydroxy-cis-dodec-5-enoyl-[acyl-carrier protein] + NADP+  (cytosol)
   Genes: WP_008591386.1 or WP_008595204.1 or WP_008596803.1 or WP_010514821.1

41. 3-hydroxyacyl-[acyl-carrier-protein] dehydratase (n-C12:1), EC 4.2.1.61
   (R)-3-hydroxy-cis-dodec-5-enoyl-[acyl-carrier protein] => H2O + Trans-3-cis-5-dodecenoyl-[acyl-carrier protein]  (cytosol)

42. Enoyl-[acyl-carrier-protein] reductase (NADH) (n-C12:1), EC 1.3.1.9
   H+ + NADH + Trans-3-cis-5-dodecenoyl-[acyl-carrier protein] => Cis-dodec-5-enoyl-[acyl-carrier protein] (n-C12:1) + NAD+  (cytosol)

43. 3-oxoacyl-[acyl-carrier-protein] synthase (n-C14:1), EC 2.3.1.41
   Cis-dodec-5-enoyl-[acyl-carrier protein] (n-C12:1) + H+ + Malonyl-[acyl-carrier protein] => 3-oxo-cis-myristol-7-eoyl-[acyl-carrier protein] + Acyl carrier protein + CO2  (cytosol)
   Genes: WP_008593558.1 or WP_008595590.1

44. 3-oxoacyl-[acyl-carrier-protein] reductase (n-C14:1), EC 1.1.1.100
   3-oxo-cis-myristol-7-eoyl-[acyl-carrier protein] + H+ + NADPH => (R)-3-hydroxy-cis-myristol-7-eoyl-[acyl-carrier protein] + NADP+  (cytosol)
   Genes: WP_008591386.1 or WP_008595204.1 or WP_008596803.1 or WP_010514821.1

45. 3-hydroxyacyl-[acyl-carrier-protein] dehydratase (n-C14:1), EC 4.2.1.61
   (R)-3-hydroxy-cis-myristol-7-eoyl-[acyl-carrier protein] => H2O + Trans-3-cis-7-myristoleoyl-[acyl-carrier protein]  (cytosol)

46. Enoyl-[acyl-carrier-protein] reductase (NADH) (n-C14:1), EC 1.3.1.9
   H+ + NADH + Trans-3-cis-7-myristoleoyl-[acyl-carrier protein] => NAD+ + Cis-tetradec-7-enoyl-[acyl-carrier protein] (n-C14:1)  (cytosol)

47. 3-oxoacyl-[acyl-carrier-protein] synthase (n-C14:0), EC 2.3.1.86
   Dodecanoyl-ACP (n-C12:0ACP) + H+ + Malonyl-[acyl-carrier protein] => 3-Oxotetradecanoyl-[acyl-carrier protein] + Acyl carrier protein + CO2  (cytosol)
   Genes: WP_008593558.1 or WP_008595590.1

48. 3-oxoacyl-[acyl-carrier-protein] reductase (n-C14:0), EC 2.3.1.86
   3-Oxotetradecanoyl-[acyl-carrier protein] + H+ + NADPH <=> (R)-3-Hydroxytetradecanoyl-[acyl-carrier protein] + NADP+  (cytosol)
   Genes: WP_008591386.1 or WP_008595204.1 or WP_008596803.1 or WP_010514821.1

49. D-alanine-D-alanine ligase (reversible), EC 6.3.2.4
   2 D-Alanine + ATP <=> ADP + D-Alanyl-D-alanine + H+ + Phosphate  (cytosol)
   Genes: WP_008590360.1 or WP_008591071.1

50. UDP-N-acetylmuramoyl-L-alanyl-D-glutamyl-meso-2,6-diaminopimeloyl-D-alanyl-D-alanine synthetase, EC 6.3.2.10
   D-Alanyl-D-alanine + ATP + UDP-N-acetylmuramoyl-L-alanyl-D-gamma-glutamyl-meso-2,6-diaminopimelate => ADP + H+ + Phosphate + UDP-N-acetylmuramoyl-L-alanyl-D-glutamyl-meso-2,6-diaminopimeloyl-D-alanyl-D-alanine  (cytosol)
   Genes: WP_008594687.1

51. Phospho-N-acetylmuramoyl-pentapeptide-transferase (meso-2,6-diaminopimelate), EC 2.7.8.13
   Undecaprenyl phosphate + UDP-N-acetylmuramoyl-L-alanyl-D-glutamyl-meso-2,6-diaminopimeloyl-D-alanyl-D-alanine => Undecaprenyl-diphospho-N-acetylmuramoyl-L-alanyl-D-glutamyl-meso-2,6-diaminopimeloyl-D-alanyl-D-alanine + UMP  (cytosol)
   Genes: WP_008594967.1

52. UDP-N-acetylglucosamine-N-acetylmuramyl-(pentapeptide)pyrophosphoryl-undecaprenol N-acetylglucosamine transferase, EC 2.4.1.227
   UDP-N-acetyl-D-glucosamine + Undecaprenyl-diphospho-N-acetylmuramoyl-L-alanyl-D-glutamyl-meso-2,6-diaminopimeloyl-D-alanyl-D-alanine => H+ + Undecaprenyl-diphospho-N-acetylmuramoyl-(N-acetylglucosamine)-L-ala-D-glu-meso-2,6-diaminopimeloyl-D-ala-D-ala + UDP  (cytosol)
   Genes: WP_008595025.1

53. Ethanolamine ammonia-lyase, EC 4.3.1.7
   Ethanolamine => Acetaldehyde + Ammonium  (cytosol)
   Genes: WP_008589936.1 and WP_008591205.1

54. Fatty-acid-CoA ligase (decanoate transport via vectoral Co-A coupling)
   ATP [cytosol] + CoA [cytosol] + Decanoate (n-C10:0) [periplasm] + H+ [periplasm] => AMP [cytosol] + Decanoyl-CoA (n-C10:0CoA) [cytosol] + H+ [cytosol] + Diphosphate [cytosol]
   Genes: WP_008596200.1

55. Fatty-acid-CoA ligase (dodecanoate transport via vectoral Co-A coupling)
   ATP [cytosol] + CoA [cytosol] + Dodecanoate (n-C12:0) [periplasm] + H+ [periplasm] => AMP [cytosol] + Dodecanoyl-CoA (n-C12:0CoA) [cytosol] + H+ [cytosol] + Diphosphate [cytosol]
   Genes: WP_008596200.1

56. Fatty-acid-CoA ligase (tetradecanoate transport via vectoral Co-A coupling)
   ATP [cytosol] + CoA [cytosol] + H+ [periplasm] + Tetradecanoate (n-C14:0) [periplasm] => AMP [cytosol] + H+ [cytosol] + Diphosphate [cytosol] + Tetradecanoyl-CoA (n-C14:0CoA) [cytosol]
   Genes: WP_008596200.1

57. Fatty-acid-CoA thioesterase (tetradecanoate), EC 3.1.2.2
   H2O + Tetradecanoyl-CoA (n-C14:0CoA) => CoA + H+ + Tetradecanoate (n-C14:0)  (cytosol)
   Genes: WP_008596393.1

58. Fatty-acid-CoA ligase (tetradecenoate transport via vectoral Co-A coupling)
   ATP [cytosol] + CoA [cytosol] + H+ [periplasm] + Tetradecenoate (n-C14:1) [periplasm] => AMP [cytosol] + H+ [cytosol] + Diphosphate [cytosol] + Tetradecenoyl-CoA (n-C14:1CoA) [cytosol]
   Genes: WP_008596200.1

59. Fatty-acid-CoA ligase (hexadecanoate transport via vectoral Co-A coupling)
   ATP [cytosol] + CoA [cytosol] + H+ [periplasm] + Hexadecanoate (n-C16:0) [periplasm] => AMP [cytosol] + H+ [cytosol] + Palmitoyl-CoA (n-C16:0CoA) [cytosol] + Diphosphate [cytosol]
   Genes: WP_008596200.1

60. Fatty-acid-CoA thioesterase (hexadecanoate), EC 3.1.2.22
   H2O + Palmitoyl-CoA (n-C16:0CoA) => CoA + H+ + Hexadecanoate (n-C16:0)  (cytosol)
   Genes: WP_008596393.1

61. Fatty-acid-CoA ligase (hexadecenoate transport via vectoral Co-A coupling)
   ATP [cytosol] + CoA [cytosol] + H+ [periplasm] + Hexadecenoate (n-C16:1) [periplasm] => AMP [cytosol] + H+ [cytosol] + Hexadecenoyl-CoA (n-C16:1CoA) [cytosol] + Diphosphate [cytosol]
   Genes: WP_008596200.1

62. Fatty-acid-CoA thioesterase (hexadecenoate)
   H2O + Hexadecenoyl-CoA (n-C16:1CoA) => CoA + H+ + Hexadecenoate (n-C16:1)  (cytosol)
   Genes: WP_008596393.1

63. Fatty-acid-CoA ligase (octadecanoate transport via vectoral Co-A coupling)
   ATP [cytosol] + CoA [cytosol] + H+ [periplasm] + Octadecanoate (n-C18:0) [periplasm] => AMP [cytosol] + H+ [cytosol] + Diphosphate [cytosol] + Stearoyl-CoA (n-C18:0CoA) [cytosol]
   Genes: WP_008596200.1

64. Fatty-acid-CoA ligase (octadecenoate transport via vectoral Co-A coupling)
   ATP [cytosol] + CoA [cytosol] + H+ [periplasm] + Octadecenoate (n-C18:1) [periplasm] => AMP [cytosol] + H+ [cytosol] + Octadecenoyl-CoA (n-C18:1CoA) [cytosol] + Diphosphate [cytosol]
   Genes: WP_008596200.1

65. Fatty-acid-CoA ligase (hexanoate transport via vectoral Co-A coupling)
   ATP [cytosol] + CoA [cytosol] + H+ [periplasm] + Hexanoate (n-C6:0) [periplasm] => AMP [cytosol] + H+ [cytosol] + Hexanoyl-CoA (n-C6:0CoA) [cytosol] + Diphosphate [cytosol]
   Genes: WP_008596200.1

66. Fatty-acid-CoA ligase (octanoate transport via vectoral Co-A coupling)
   ATP [cytosol] + CoA [cytosol] + H+ [periplasm] + Octanoate (n-C8:0) [periplasm] => AMP [cytosol] + H+ [cytosol] + Octanoyl-CoA (n-C8:0CoA) [cytosol] + Diphosphate [cytosol]
   Genes: WP_008596200.1

67. Fatty-acid-CoA thioesterase (octanoate)
   H2O + Octanoyl-CoA (n-C8:0CoA) => CoA + H+ + Octanoate (n-C8:0)  (cytosol)

68. Glucosamine-1-phosphate N-acetyltransferase, EC 2.3.1.157
   Acetyl-CoA + D-Glucosamine 1-phosphate => N-Acetyl-D-glucosamine 1-phosphate + CoA + H+  (cytosol)
   Genes: WP_008594694.1

69. UDP-N-acetylglucosamine diphosphorylase, EC 2.7.7.23
   N-Acetyl-D-glucosamine 1-phosphate + H+ + UTP => Diphosphate + UDP-N-acetyl-D-glucosamine  (cytosol)
   Genes: WP_008594694.1

70. UDP-N-acetylglucosamine 1-carboxyvinyltransferase, EC 2.5.1.7
   Phosphoenolpyruvate + UDP-N-acetyl-D-glucosamine => Phosphate + UDP-N-acetyl-3-O-(1-carboxyvinyl)-D-glucosamine  (cytosol)
   Genes: WP_008596454.1

71. UDP-N-acetylenolpyruvoylglucosamine reductase, EC 1.3.1.98
   H+ + NADPH + UDP-N-acetyl-3-O-(1-carboxyvinyl)-D-glucosamine => NADP+ + UDP-N-acetylmuramate  (cytosol)
   Genes: WP_008589606.1

72. UDP-N-acetylmuramoyl-L-alanine synthetase, EC 6.3.2.8
   L-Alanine + ATP + UDP-N-acetylmuramate => ADP + H+ + Phosphate + UDP-N-acetylmuramoyl-L-alanine  (cytosol)
   Genes: WP_008593585.1

73. UDP-N-acetylmuramoyl-L-alanyl-D-glutamate synthetase, EC 6.3.2.9
   ATP + D-Glutamate + UDP-N-acetylmuramoyl-L-alanine => ADP + H+ + Phosphate + UDP-N-acetylmuramoyl-L-alanyl-D-glutamate  (cytosol)
   Genes: WP_008593763.1

74. UDP-N-acetylmuramoyl-L-alanyl-D-glutamyl-meso-2,6-diaminopimelate synthetase, EC 6.3.2.13
   Meso-2,6-Diaminoheptanedioate + ATP + UDP-N-acetylmuramoyl-L-alanyl-D-glutamate => ADP + H+ + Phosphate + UDP-N-acetylmuramoyl-L-alanyl-D-gamma-glutamyl-meso-2,6-diaminopimelate  (cytosol)
   Genes: WP_008593739.1

75. UTP-glucose-1-phosphate uridylyltransferase (irreversible), EC 2.7.7.9
   D-Glucose 1-phosphate + H+ + UTP => Diphosphate + UDPglucose  (cytosol)
   Genes: WP_008589061.1 or WP_008595063.1

76. UDPglucose 6-dehydrogenase, EC 1.1.1.22
   H2O + 2 NAD+ + UDPglucose => 3 H+ + 2 NADH + UDP-D-glucuronate  (cytosol)
   Genes: WP_008594016.1

77. Glutamine-fructose-6-phosphate transaminase, EC 2.6.1.16
   D-Fructose 6-phosphate + L-Glutamine => D-Glucosamine 6-phosphate + L-Glutamate  (cytosol)
   Genes: WP_008594984.1

78. Phosphoglucosamine mutase, EC 5.4.2.10
   D-Glucosamine 1-phosphate <=> D-Glucosamine 6-phosphate  (cytosol)

79. Glutamate racemase, EC 5.1.1.3
   D-Glutamate <=> L-Glutamate  (cytosol)
   Genes: WP_008594990.1

80. Murein polymerizing transglycosylase
   2 Undecaprenyl-diphospho-N-acetylmuramoyl-(N-acetylglucosamine)-L-ala-D-glu-meso-2,6-diaminopimeloyl-D-ala-D-ala => 2 H+ + Two linked disacharide pentapeptide murein units (uncrosslinked, middle of chain) + 2 Undecaprenyl diphosphate  (extracellular space)
   Genes: WP_081580604.1

81. Murein crosslinking transpeptidase 1A:(A2pm->D-ala) (periplasm)
   Two linked disacharide pentapeptide murein units (uncrosslinked, middle of chain) => D-Alanine + Two disacharide linked murein units, pentapeptide crosslinked tetrapeptide (A2pm->D-ala) (middle of chain)  (extracellular space)
   Genes: WP_081580604.1

82. Murein crosslinking transpeptidase 1B:(A2pm->A2pm) (periplasm)
   Two linked disacharide pentapeptide murein units (uncrosslinked, middle of chain) => D-Alanyl-D-alanine + Two disacharide linked murein units, pentapeptide corsslinked tripeptide (A2pm->A2pm) (middle of chain)  (extracellular space)
   Genes: WP_081580604.1

83. Murein polymerizing transglycosylase 2 (three linked units)
   Two linked disacharide pentapeptide murein units (uncrosslinked, middle of chain) + Undecaprenyl-diphospho-N-acetylmuramoyl-(N-acetylglucosamine)-L-ala-D-glu-meso-2,6-diaminopimeloyl-D-ala-D-ala => H+ + Three linked disacharide pentapeptide murein units (uncrosslinked, middle of chain) + Undecaprenyl diphosphate  (extracellular space)
   Genes: WP_081580604.1

84. Murein crosslinking transpeptidase 1A:(A2pm->D-ala) (periplasm)
   Three linked disacharide pentapeptide murein units (uncrosslinked, middle of chain) => 2 D-Alanine + Three disacharide linked murein units (pentapeptide crosslinked tetrapeptide (A2pm->D-ala) tetrapeptide corsslinked tetrapeptide (A2pm->D-ala)) (middle of chain)  (extracellular space)
   Genes: WP_081580604.1

85. Undecaprenyl-diphosphatase (periplasm)
   H2O + Undecaprenyl diphosphate => H+ + Phosphate + Undecaprenyl phosphate  (extracellular space)
   Genes: WP_008597089.1

86. Undecaprenyl-diphosphatase
   H2O + Undecaprenyl diphosphate => H+ + Phosphate + Undecaprenyl phosphate  (cytosol)
   Genes: WP_008597089.1

87. Undecaprenyl phosphate 4-amino-4-deoxy L-arabinose synthase
   Undecaprenyl phosphate + Uridine 5''-diphospho-{beta}-4-deoxy-4-amino-L-arabinose => Undecaprenyl phosphate-4-amino-4-deoxy-L-arabinose + UDP  (cytosol)
   Genes: WP_008594140.1 or WP_008595798.1

88. GDP-mannose phyrophosphatase, EC 3.6.1.21
   GDP-D-mannose + H2O => GMP + 2 H+ + D-Mannose 1-phosphate  (cytosol)

89. Mannose-1-phosphate guanylyltransferase (GDP), EC 2.7.7.22
   GDP + H+ + D-Mannose 1-phosphate => GDP-D-mannose + Phosphate  (cytosol)
   Genes: WP_008595975.1

Genes: WP_008591386.1, WP_008595204.1, WP_008596803.1, WP_010514821.1, WP_008593558.1, WP_008595590.1, WP_008590360.1, WP_008591071.1, WP_008589936.1, WP_008591205.1, WP_008596393.1, WP_008596200.1, WP_008594694.1, WP_008589061.1, WP_008595063.1, WP_008594984.1, WP_008594990.1, WP_008595975.1, WP_081580604.1, WP_008594967.1, WP_008593739.1, WP_008596454.1, WP_008595025.1, WP_008593763.1, WP_008593585.1, WP_008589606.1, WP_008597089.1, WP_008594016.1, WP_008594687.1, WP_008594140.1, WP_008595798.1